Organism: Lotus japonicus
Source: MapMan bin assignment (PLAZA 5.0)

Genes assigned to this bin (4):
Lj1g0014121, Lj1g0005906, Lj1g0022037, Lj1g0017149

MapMan bin: Secondary metabolism > phenolics > flavonoid biosynthesis > flavonols > flavonol synthase
Identifier: 9.2.2.6.1
Parent bin: Secondary metabolism > phenolics > flavonoid biosynthesis > flavonols
